MapMan bin: redox > ascorbate and glutathione > ascorbate > GDP-L-galactose phosphorylase
Species: Chlamydomonas reinhardtii
Database: MapMan bin assignment (MapMan 3, JGI v5.5)
Identifier: 21.2.1.2
Parent bin: redox > ascorbate and glutathione > ascorbate

Genes assigned to this bin (1):
- CHLRE_13g588150v5 (uncharacterized protein)
